CMP-3-deoxy-D-manno-octulosonate biosynthesis in Prevotella bivia DSM 20514

Class: Nucleotide-sugar biosynthesis. Proteins placed by automatic annotation (unreviewed entries).

Sub-pathway: CMP-3-deoxy-D-manno-octulosonate from 3-deoxy-D-manno-octulosonate and CTP
Step 1 of 1: 3-deoxy-manno-octulosonate cytidylyltransferase (EC 2.7.7.38). Genes: kdsB (PrebiDRAFT_2002, I4ZBS9)
  3-deoxy-alpha-D-manno-oct-2-ulosonate + CTP = CMP-3-deoxy-beta-D-manno-octulosonate + diphosphate [RHEA:23448]
